Organism: Sclerotinia trifoliorum. Proteins placed by automatic annotation (unreviewed entries).

Sub-pathway: lanosterol from farnesyl diphosphate
Step 1 of 3: squalene synthase (EC 2.5.1.21). Genes: SCLTRI_LOCUS5877 (A0A8H2VXY8)
  2 (2E,6E)-farnesyl diphosphate + NADH + H(+) = squalene + 2 diphosphate + NAD(+) [RHEA:32299]
  2 (2E,6E)-farnesyl diphosphate + NADPH + H(+) = squalene + 2 diphosphate + NADP(+) [RHEA:32295]
Step 2 of 3: squalene monooxygenase (EC 1.14.14.17). Genes: SCLTRI_LOCUS7534 (A0A8H2VZT4)
  squalene + reduced [NADPH--hemoprotein reductase] + O2 = (S)-2,3-epoxysqualene + oxidized [NADPH--hemoprotein reductase] + H2O + H(+) [RHEA:25282]

Pathway: lanosterol biosynthesis (terpene metabolism) in Sclerotinia trifoliorum.
